AMP biosynthesis via de novo pathway in Fructilactobacillus fructivorans

Class: Purine metabolism. Proteins placed by automatic annotation (unreviewed entries).

Sub-pathway: AMP from IMP
Step 1 of 2: adenylosuccinate synthase (EC 6.3.4.4). Genes: purA (LfDm3_0614, A0A0C1PPY5)
  IMP + L-aspartate + GTP = N(6)-(1,2-dicarboxyethyl)-AMP + GDP + phosphate + 2 H(+) [RHEA:15753]
Step 2 of 2: adenylosuccinate lyase (EC 4.3.2.2). Genes: LfDm3_0616 (A0A0C1Q2A8)
  N(6)-(1,2-dicarboxyethyl)-AMP = fumarate + AMP [RHEA:16853]
  (2S)-2-[5-amino-1-(5-phospho-beta-D-ribosyl)imidazole-4-carboxamido]succinate = 5-amino-1-(5-phospho-beta-D-ribosyl)imidazole-4-carboxamide + fumarate [RHEA:23920]
